Target: ZNF440
Organism: Homo sapiens
Evidence: text mining, prediction, high-throughput screens or automatic expansion of pathway diagrams; not curated as such by hand
Identifier: Q8IYI8
Protein name: Zinc finger protein 440

Text-mined or predicted regulation:
1. Transcription factors without a cited paper, each regulates transcription of ZNF440: CTCF, ETS1, FOS, PRDM14, SPI1 [PAZAR, DoRothEA confidence D]; SETDB1, ZNF274 [ReMap, DoRothEA confidence D]